Motor proteins - Kwoniella dejecticola
KEGG pathway kdj04814
Organism: Kwoniella dejecticola (Eukaryotes > Fungi > Basidiomycetes > Tremellomycetes)
Derived from the reference map by orthology, which does not show that the pathway is active here.
Class: Cellular Processes > Cell motility

Genes:
- I303_105238 (28969013): dynactin 1 [K04648]
- I303_100126 (28963825): actin beta/gamma 1 [K05692]
- I303_103653 (28967373): tubulin alpha [K07374]
- I303_101203 (28964908): tubulin beta [K07375]
- I303_102925 (28966644): myosin heavy chain 9/10/11/14 [K10352]
- I303_104534 (28968187): myosin I [K10356]
- I303_101717 (28965846): myosin V [K10357]
- I303_103527 (28967250): F-actin-capping protein subunit alpha [K10364]
- I303_103503 (28967225): F-actin-capping protein subunit beta [K10365]
- I303_100714 (28964416): tubulin gamma [K10389]
- I303_107807 (28971509): kinesin family member 1 [K10392]
- I303_103953 (28967669): (RefSeq) uncharacterized protein [K10396; EC 5.6.1.3]
- I303_106214 (28969932): kinesin family member 11 [K10398]
- I303_105670 (28969391): kinesin family member 20 [K10402]
- I303_103753 (28967469): kinesin family member 22 [K10403]
- I303_106639 (28972417): (RefSeq) uncharacterized protein [K10405; EC 5.6.1.4]
- I303_106555 (28971887): dynein cytoplasmic 1 heavy chain [K10413]
- I303_107379 (28970482): dynein cytoplasmic 1 intermediate chain [K10415]
- I303_106430 (28972010): dynein light chain LC8-type [K10418]
- I303_102687 (28966402): dynactin 4 [K10426]
- I303_104652 (28968067): dynactin 5 [K10427]
- I303_103811 (28967529): dynactin 6 [K10428]
- I303_104725 (28967994): centromeric protein E [K11498]
- I303_105582 (28968674): centromeric protein E [K11498]
- I303_105883 (28969604): myosin regulatory light chain 12 [K12757]
- I303_105856 (28969576): protein HOOK3 [K16536]
- I303_104316 (28968409): centractin [K16575]
- I303_108275 (28971097): actin-related protein 10 [K16576]
- I303_106692 (28972365): tropomyosin, fungi type [K17945]
